7,8-dihydroneopterin triphosphate biosynthesis in Aliiroseovarius sediminilitoris

Class: Cofactor biosynthesis. Proteins placed by automatic annotation (unreviewed entries).

Sub-pathway: 7,8-dihydroneopterin triphosphate from GTP
Step 1 of 1: GTP cyclohydrolase I (EC 3.5.4.16). Genes: folE2 (SAMN05444851_2743, A0A1I0QP27)
  GTP + H2O = 7,8-dihydroneopterin 3'-triphosphate + formate + H(+) [RHEA:17473]
